A KEGG organism pathway
Organism: Parasedimentitalea marina (Prokaryotes > Bacteria > Alphaproteobacteria > Parasedimentitalea)
Projected from a reference pathway through KEGG orthologs, so not all of it need apply to this organism.

[Reaction sequence 1]
(1) Malonyl-[acyl-carrier protein] => Malonyl-[acp] methyl ester. S-Adenosyl-L-methionine + Malonyl-[acyl-carrier protein] <=> S-Adenosyl-L-homocysteine + Malonyl-[acp] methyl ester (R09543, EC 2.1.1.197). Catalysed by malonyl-CoA O-methyltransferase: bioC (EBB79_05760).
(2) Malonyl-[acp] methyl ester => 3-Ketoglutaryl-[acp] methyl ester. Malonyl-[acp] methyl ester + Malonyl-[acyl-carrier protein] <=> 3-Ketoglutaryl-[acp] methyl ester + CO2 + Acyl-carrier protein (R10115, EC 2.3.1.179, 2.3.1.41). Catalysed by 3-oxoacyl-[acyl-carrier-protein] synthase I: EBB79_17030; 3-oxoacyl-[acyl-carrier-protein] synthase II: fabF (EBB79_12245).
(3) 3-Ketoglutaryl-[acp] methyl ester => 3-Hydroxyglutaryl-[acp] methyl ester. 3-Ketoglutaryl-[acp] methyl ester + NADPH + H+ <=> 3-Hydroxyglutaryl-[acp] methyl ester + NADP+ (R10116, EC 1.1.1.100). Catalysed by 3-oxoacyl-[acyl-carrier protein] reductase: EBB79_00135, EBB79_06715, fabG (EBB79_12265), EBB79_18060, EBB79_21400.
(4) 3-Hydroxyglutaryl-[acp] methyl ester => Enoylglutaryl-[acp] methyl ester. 3-Hydroxyglutaryl-[acp] methyl ester <=> Enoylglutaryl-[acp] methyl ester + H2O (R10117, EC 4.2.1.59). Catalysed by 3-hydroxyacyl-[acyl-carrier-protein] dehydratase: fabZ (EBB79_10955).
(5) Enoylglutaryl-[acp] methyl ester => Glutaryl-[acp] methyl ester. Enoylglutaryl-[acp] methyl ester + NADPH + H+ <=> Glutaryl-[acp] methyl ester + NADP+ (R10118, EC 1.3.1.10). Catalysed by enoyl-[acyl-carrier protein] reductase I: fabI (EBB79_09910), EBB79_17035.
(6) Glutaryl-[acp] methyl ester => 3-Ketopimeloyl-[acp] methyl ester. Glutaryl-[acp] methyl ester + Malonyl-[acyl-carrier protein] <=> 3-Ketopimeloyl-[acp] methyl ester + CO2 + Acyl-carrier protein (R10119, EC 2.3.1.179, 2.3.1.41). Catalysed by 3-oxoacyl-[acyl-carrier-protein] synthase I: EBB79_17030; 3-oxoacyl-[acyl-carrier-protein] synthase II: fabF.
(7) 3-Ketopimeloyl-[acp] methyl ester => 3-Hydroxypimeloyl-[acp] methyl ester. 3-Ketopimeloyl-[acp] methyl ester + NADPH + H+ <=> 3-Hydroxypimeloyl-[acp] methyl ester + NADP+ (R10120, EC 1.1.1.100). Catalysed by 3-oxoacyl-[acyl-carrier protein] reductase: EBB79_00135, EBB79_06715, fabG, EBB79_18060, EBB79_21400.
(8) 3-Hydroxypimeloyl-[acp] methyl ester => Enoylpimeloyl-[acp] methyl ester. 3-Hydroxypimeloyl-[acp] methyl ester <=> Enoylpimeloyl-[acp] methyl ester + H2O (R10121, EC 4.2.1.59). Catalysed by 3-hydroxyacyl-[acyl-carrier-protein] dehydratase: fabZ.
(9) Enoylpimeloyl-[acp] methyl ester => Pimeloyl-[acyl-carrier protein] methyl ester. Enoylpimeloyl-[acp] methyl ester + NADPH + H+ <=> Pimeloyl-[acyl-carrier protein] methyl ester + NADP+ (R10122, EC 1.3.1.10). Catalysed by enoyl-[acyl-carrier protein] reductase I: fabI, EBB79_17035.
(10) Pimeloyl-[acyl-carrier protein] methyl ester => Pimeloyl-[acyl-carrier protein]. Pimeloyl-[acyl-carrier protein] methyl ester + H2O <=> Pimeloyl-[acyl-carrier protein] + Methanol (R09725, EC 3.1.1.85). Catalysed by pimeloyl-[acyl-carrier protein] methyl ester esterase: EBB79_05755.

[Reaction sequence 2]
(1) Pimeloyl-[acyl-carrier protein] => 8-Amino-7-oxononanoate. Pimeloyl-[acyl-carrier protein] + L-Alanine <=> 8-Amino-7-oxononanoate + Acyl-carrier protein + CO2 (R10124, EC 2.3.1.47). Catalysed by 8-amino-7-oxononanoate synthase: EBB79_05740.
(2) New starting compound: Pimeloyl-CoA => 8-Amino-7-oxononanoate. Pimeloyl-CoA + L-Alanine <=> 8-Amino-7-oxononanoate + CoA + CO2 (R03210, EC 2.3.1.47). Catalysed by 8-amino-7-oxononanoate synthase: EBB79_05740.
(3) 8-Amino-7-oxononanoate => 7,8-Diaminononanoate. S-Adenosyl-L-methionine + 8-Amino-7-oxononanoate <=> S-Adenosyl-4-methylthio-2-oxobutanoate + 7,8-Diaminononanoate (R03231, EC 2.6.1.62). Catalysed by adenosylmethionine---8-amino-7-oxononanoate aminotransferase: bioA (EBB79_05750).
(4) 7,8-Diaminononanoate => Dethiobiotin. ATP + 7,8-Diaminononanoate + CO2 <=> ADP + Orthophosphate + Dethiobiotin (R03182, EC 6.3.3.3). Catalysed by dethiobiotin synthetase: bioD (EBB79_05745).
(5) Dethiobiotin => Biotin. Dethiobiotin + Sulfur donor + 2 S-Adenosyl-L-methionine + 2 e- + 2 H+ <=> Biotin + 2 L-Methionine + 2 5'-Deoxyadenosine (R01078, EC 2.8.1.6). Catalysed by biotin synthase: bioB (EBB79_05735).

[Further reactions]
* 8-Amino-7-(carboxyamino)nonanoate => Dethiobiotin. 8-Amino-7-(carboxyamino)nonanoate + ATP <=> Dethiobiotin + ADP + Orthophosphate (R12934, EC 6.3.3.3). Catalysed by dethiobiotin synthetase: bioD.
* Biotin => Biotinyl-5'-AMP. ATP + Biotin <=> Diphosphate + Biotinyl-5'-AMP (R01074, EC 6.3.4.15). Catalysed by BirA family transcriptional regulator, biotin operon repressor / biotin---[acetyl-CoA-carboxylase] ligase: EBB79_06680.
* Biotinyl-5'-AMP => Holo-[carboxylase]. Biotinyl-5'-AMP + Apo-[carboxylase] <=> AMP + Holo-[carboxylase] (R05145, EC 6.3.4.15). Catalysed by BirA family transcriptional regulator, biotin operon repressor / biotin---[acetyl-CoA-carboxylase] ligase: EBB79_06680.

Name of this pathway: Biotin metabolism - Parasedimentitalea marina
KEGG pathway sedi00780
Class: Metabolism > Metabolism of cofactors and vitamins

[Modules complete in this genome]
* Biotin biosynthesis, pimeloyl-ACP/CoA => biotin (M00123)
* Pimeloyl-ACP biosynthesis, BioC-BioH pathway, malonyl-ACP => pimeloyl-ACP (M00572)
